MapMan bin: External stimuli response > pathogen > effector-triggered immunity (ETI) network > RIN4-RPM1 immune signalling
Species: Oryza alta
Database: MapMan bin assignment (PLAZA 5.0)
Identifier: 26.9.2.2
Parent bin: External stimuli response > pathogen > effector-triggered immunity (ETI) network
Child terms with annotated genes: External stimuli response > pathogen > effector-triggered immunity (ETI) network > RIN4-RPM1 immune signalling > RPM1-interacting factor (RIN4) (7); External stimuli response > pathogen > effector-triggered immunity (ETI) network > RIN4-RPM1 immune signalling > RIN4-protein kinase (RIPK) (1); External stimuli response > pathogen > effector-triggered immunity (ETI) network > RIN4-RPM1 immune signalling > RIN4-regulatory factor (GCN4) (2)

External stimuli response > pathogen > effector-triggered immunity (ETI) network > RIN4-RPM1 immune signalling > RPM1-interacting factor (RIN4) (7):
- GWHGAZTO018587
- GWHGAZTO027602
- GWHGAZTO029154
- GWHGAZTO049421
- GWHGAZTO070176
- GWHGAZTO077457
- GWHGAZTO096020

External stimuli response > pathogen > effector-triggered immunity (ETI) network > RIN4-RPM1 immune signalling > RIN4-protein kinase (RIPK) (1):
- GWHGAZTO000784

External stimuli response > pathogen > effector-triggered immunity (ETI) network > RIN4-RPM1 immune signalling > RIN4-regulatory factor (GCN4) (2):
GWHGAZTO024858, GWHGAZTO074944
